Multi-process regulation > phosphatidylinositol and inositol phosphate system > biosynthesis > phosphatidylinositol kinase activities > phosphatidylinositol 4-phosphate 5-kinase (PIP5K)
Lupinus albus, MapMan bin assignment (PLAZA 5.0)

Identifier: 27.5.1.4.3
Parent bin: Multi-process regulation > phosphatidylinositol and inositol phosphate system > biosynthesis > phosphatidylinositol kinase activities

Genes assigned to this bin (22):
Lalb_Chr01g0007311, Lalb_Chr01g0018581, Lalb_Chr02g0156581, Lalb_Chr03g0032041, Lalb_Chr04g0253311, Lalb_Chr04g0264101, Lalb_Chr07g0184071, Lalb_Chr07g0185741, Lalb_Chr08g0237801, Lalb_Chr08g0241651, Lalb_Chr11g0065731, Lalb_Chr11g0068821, Lalb_Chr12g0204451, Lalb_Chr13g0295721, Lalb_Chr13g0296821, Lalb_Chr17g0343971, Lalb_Chr19g0133101, Lalb_Chr21g0315111, Lalb_Chr21g0316701, Lalb_Chr22g0357401, Lalb_Chr24g0400341, Lalb_Chr25g0288871
